Pathway: Biosynthesis of unsaturated fatty acids - Rhizorhabdus dicambivorans
KEGG pathway rdi01040
Organism: Rhizorhabdus dicambivorans (Prokaryotes > Bacteria > Alphaproteobacteria > Rhizorhabdus)
Derived from the reference map by orthology, which does not show that the pathway is active here.
Class: Metabolism > Lipid metabolism

Reactions
- Palmitoyl-CoA => Hexadecanoic acid. Palmitoyl-CoA + H2O <=> CoA + Hexadecanoic acid (R01274, EC 3.1.2.2, 3.1.2.20, 3.1.2.-). Catalysed by acyl-CoA thioesterase I: CMV14_22985; acyl-CoA thioesterase II: CMV14_20515; acyl-CoA thioesterase: CMV14_07910.
